# RNA biosynthesis > RNA polymerase III-dependent transcription > TFIIIc transcription factor complex

Organism: Saccharum spontaneum
Source: MapMan bin assignment (PLAZA 5.0)

RNA biosynthesis > RNA polymerase III-dependent transcription > TFIIIc transcription factor complex > component TFC1/Tau95 (3):
Sspon.02G0012080-2B, Sspon.02G0012080-1A, Sspon.02G0012080-3C

RNA biosynthesis > RNA polymerase III-dependent transcription > TFIIIc transcription factor complex > component TFC2/YY1 (6):
Sspon.04G0010420-1A, Sspon.04G0010420-2B, Sspon.04G0010420-3C, Sspon.04G0010420-4D, Sspon.07G0016000-1A, Sspon.07G0016000-2C

RNA biosynthesis > RNA polymerase III-dependent transcription > TFIIIc transcription factor complex > promotor-binding component TFC3 (9):
Sspon.02G0033860-1B, Sspon.05G0023870-1B, Sspon.04G0007800-3D, Sspon.02G0003110-1A, Sspon.04G0007800-2B, Sspon.04G0032140-2D, Sspon.04G0032140-1C, Sspon.02G0003140-1A, Sspon.04G0007800-1A

RNA biosynthesis > RNA polymerase III-dependent transcription > TFIIIc transcription factor complex > component TFC4/Tau131 (6):
Sspon.06G0009250-3D, Sspon.06G0009250-2C, Sspon.06G0009250-1A, Sspon.06G0022430-2D, Sspon.06G0009260-1A, Sspon.06G0022430-1B

RNA biosynthesis > RNA polymerase III-dependent transcription > TFIIIc transcription factor complex > component TFC7/Tau55 (2):
Sspon.05G0031980-1C, Sspon.01G0001180-1A

Identifier: 15.4.4
Parent bin: RNA biosynthesis > RNA polymerase III-dependent transcription
Child terms with annotated genes: RNA biosynthesis > RNA polymerase III-dependent transcription > TFIIIc transcription factor complex > component TFC1/Tau95 (3); RNA biosynthesis > RNA polymerase III-dependent transcription > TFIIIc transcription factor complex > component TFC2/YY1 (6); RNA biosynthesis > RNA polymerase III-dependent transcription > TFIIIc transcription factor complex > promotor-binding component TFC3 (9); RNA biosynthesis > RNA polymerase III-dependent transcription > TFIIIc transcription factor complex > component TFC4/Tau131 (6); RNA biosynthesis > RNA polymerase III-dependent transcription > TFIIIc transcription factor complex > component TFC7/Tau55 (2)
